Organism: Spirodela polyrhiza
Source: MapMan bin assignment (MapMan store resource 545)

Genes assigned to this bin (2):
- spipo1g0046500
- spipo29g0012200

MapMan bin: Multi-process regulation > TOR (Target Of Rapamycin) signalling > TOR kinase substrates > TOR-dependent kinase (S6K)
Identifier: 27.10.2.1
Parent bin: Multi-process regulation > TOR (Target Of Rapamycin) signalling > TOR kinase substrates
